Sulfur metabolism in Photobacterium jeanii R 40508
Subsystem of EMBL GEMs Photobacterium jeanii R 40508, a genome-scale metabolic model of Photobacterium jeanii R 40508. It holds 3 reactions and 4 genes.
The model file names no subsystems; reactions are grouped by the subsystem or pathway that their identifiers have in BiGG, VMH, KEGG or MetaCyc, so a group may be only a fragment of its pathway.

1. FMNH2 dependent monooxygenase
   Reduced FMN + O2 + Taurine → Aminoacetaldehyde + FMN + H+ + H2O + Sulfite  (cytosol)

2. Aminoacetaldehyde oxidation
   Aminoacetaldehyde + H2O + NAD+ → Glycine + 2 H+ + NADH  (cytosol)
   Genes: WP_068328042.1 or WP_068335466.1

3. Sulfite reductase (NADPH2), EC 1.8.1.2
   5 H+ + 3 NADPH + Sulfite → 3 H2O + Hydrogen sulfide + 3 NADP+  (cytosol)
   Genes: WP_068325898.1 and WP_068325901.1